# Glyoxylate and dicarboxylate metabolism - Ignatzschineria rhizosphaerae
KEGG pathway ign00630
Organism: Ignatzschineria rhizosphaerae (Prokaryotes > Bacteria > other Gammaproteobacteria > Ignatzschineria)
Derived from the reference map by orthology, which does not show that the pathway is active here.
Only part of this genome's gene assignments is listed here.
Class: Metabolism > Carbohydrate metabolism

Glyoxylate cycle (module M00012, partly present):
Step 1: Acetyl-CoA + Oxaloacetate <=> Citrate. Citrate + CoA <=> Acetyl-CoA + H2O + Oxaloacetate (R00351, EC 2.3.3.1, 2.3.3.5). Catalysed by citrate synthase: MMG00_11615; 2-methylcitrate synthase: prpC (MMG00_11460).
Step 2: Citrate <=> cis-Aconitate. Citrate <=> cis-Aconitate + H2O (R01325, EC 4.2.1.3). Catalysed by aconitate hydratase: acnA (MMG00_04835).
Step 3: cis-Aconitate <=> Isocitrate. Isocitrate <=> cis-Aconitate + H2O (R01900, EC 4.2.1.3). Catalysed by aconitate hydratase: acnA.
Step 4: Isocitrate => Glyoxylate. Reaction R00479.
Step 5: Acetyl-CoA + Glyoxylate => (S)-Malate. Reaction R00472 or R00473 then R10612.
Step 6: (S)-Malate <=> Oxaloacetate. (S)-Malate + NAD+ <=> Oxaloacetate + NADH + H+ (R00342, EC 1.1.1.37). Catalysed by malate dehydrogenase: MMG00_01240.

Further reactions:
* Acetyl-CoA => Acetoacetyl-CoA. 2 Acetyl-CoA <=> CoA + Acetoacetyl-CoA (R00238, EC 2.3.1.9). Catalysed by acetyl-CoA C-acetyltransferase: MMG00_03065.
* 2-Phosphoglycolate => Glycolate. 2-Phosphoglycolate + H2O <=> Glycolate + Orthophosphate (R01334, EC 3.1.3.18). Catalysed by phosphoglycolate phosphatase: MMG00_10440.
* Hydrogen peroxide => Oxygen. 2 Hydrogen peroxide <=> Oxygen + 2 H2O (R00009, EC 1.11.1.6). Catalysed by catalase: MMG00_02190.
* Glycine => L-Serine. 5,10-Methylenetetrahydrofolate + Glycine + H2O <=> Tetrahydrofolate + L-Serine (R00945, EC 2.1.2.1). Catalysed by glycine hydroxymethyltransferase: MMG00_01590.
* Hydroxypyruvate => D-Glycerate. D-Glycerate + NAD+ <=> Hydroxypyruvate + NADH + H+ (R01388, EC 1.1.1.29, 1.1.1.81). Catalysed by glycerate dehydrogenase: MMG00_10095; glyoxylate/hydroxypyruvate reductase: MMG00_07370.
* Hydroxypyruvate => D-Glycerate. D-Glycerate + NADP+ <=> Hydroxypyruvate + NADPH + H+ (R01392, EC 1.1.1.79, 1.1.1.81). Catalysed by glyoxylate/hydroxypyruvate reductase: MMG00_07370.
* Glycine => Ammonia. Glycine + Tetrahydrofolate + NAD+ <=> 5,10-Methylenetetrahydrofolate + Ammonia + CO2 + NADH + H+ (R01221, EC 1.4.1.27). Catalysed by dihydrolipoyl dehydrogenase: lpdA (MMG00_08750), lpdA (MMG00_10050).
* Formate <=> CO2. Formate + NAD+ <=> H+ + CO2 + NADH (R00519, EC 1.17.1.9). Catalysed by formate dehydrogenase major subunit: fdnG (MMG00_02940); formate dehydrogenase iron-sulfur subunit: fdxH (MMG00_02935).
* Glycolate <=> Glyoxylate. Glycolate + NADP+ <=> Glyoxylate + NADPH + H+ (R00465, EC 1.1.1.79). Catalysed by glyoxylate/hydroxypyruvate reductase: MMG00_07370.
* Glycolate <=> Glyoxylate. Glycolate + NAD+ <=> Glyoxylate + NADH + H+ (R00717, EC 1.1.1.29). Catalysed by glycerate dehydrogenase: MMG00_10095.
* L-Glutamate => L-Glutamine. ATP + L-Glutamate + Ammonia <=> ADP + Orthophosphate + L-Glutamine (R00253, EC 6.3.1.2). Catalysed by glutamine synthetase: glnA (MMG00_07680).
* D-Glycerate => 2-Phospho-D-glycerate. D-Glycerate + ATP <=> 2-Phospho-D-glycerate + ADP (R08572, EC 2.7.1.165). Catalysed by glycerate 2-kinase: MMG00_13860.
* N-Formylderivatives => Formate. Formamide + H2O <=> Formate + Ammonia (R00524, EC 3.5.1.49). Catalysed by formamidase: MMG00_09955.
* N-Formylderivatives => Formate. 10-Formyltetrahydrofolate + H2O <=> Formate + Tetrahydrofolate (R00944, EC 3.5.1.10). Catalysed by formyltetrahydrofolate deformylase: purU (MMG00_08095).
* meso-Tartaric acid <=> 2-Hydroxy-3-oxosuccinate. meso-Tartaric acid + NAD+ <=> 2-Hydroxy-3-oxosuccinate + NADH + H+ (R02545, EC 1.1.1.93). Catalysed by tartrate dehydrogenase/decarboxylase / D-malate dehydrogenase: MMG00_03350.
* (R,R)-Tartaric acid <=> 2-Hydroxy-3-oxosuccinate. (R,R)-Tartaric acid + NAD+ <=> 2-Hydroxy-3-oxosuccinate + NADH + H+ (R06180, EC 1.1.1.93). Catalysed by tartrate dehydrogenase/decarboxylase / D-malate dehydrogenase: MMG00_03350.
